ABC transporters - Schizophyllum commune
KEGG pathway scm02010
Organism: Schizophyllum commune (Eukaryotes > Fungi > Basidiomycetes > Agaricomycetes)
The steps and any description are KEGG's general ones. This genome's genes are matched to them by orthology.
Class: Environmental Information Processing > Membrane transport

Genes
SCHCODRAFT_02520384 (SCHCO_02520384): P-loop containing nucleoside triphosphate hydrolase protein [K05643]
SCHCODRAFT_02622103 (SCHCO_02622103): uncharacterized protein [K05657]
SCHCODRAFT_02279823 (SCHCO_02279823): P-loop containing nucleoside triphosphate hydrolase protein [K05658; EC 7.6.2.2]
SCHCODRAFT_02589214 (SCHCO_02589214): P-loop containing nucleoside triphosphate hydrolase protein [K05658; EC 7.6.2.2]
SCHCODRAFT_02672667 (SCHCO_02672667): uncharacterized protein [K05658; EC 7.6.2.2]
SCHCODRAFT_02676409 (SCHCO_02676409): ste6-like protein [K05658; EC 7.6.2.2]
SCHCODRAFT_01193256 (SCHCO_01193256): P-loop containing nucleoside triphosphate hydrolase protein [K05662]
SCHCODRAFT_02519217 (SCHCO_02519217): uncharacterized protein [K05662]
SCHCODRAFT_02517716 (SCHCO_02517716): uncharacterized protein [K05665; EC 7.6.2.3]
SCHCODRAFT_02524154 (SCHCO_02524154): P-loop containing nucleoside triphosphate hydrolase protein [K05665; EC 7.6.2.3]
SCHCODRAFT_02565471 (SCHCO_02565471): uncharacterized protein [K15628; EC 7.6.2.4]
SCHCODRAFT_02621533 (SCHCO_02621533): uncharacterized protein [K15628; EC 7.6.2.4]
SCHCODRAFT_02615290 (SCHCO_02615290): uncharacterized protein [K05681]
SCHCODRAFT_02693625 (SCHCO_02693625): uncharacterized protein [K05681]
SCHCODRAFT_01163017 (SCHCO_01163017): uncharacterized protein [K08711]
SCHCODRAFT_01189749 (SCHCO_01189749): uncharacterized protein [K08711]
SCHCODRAFT_02493556 (SCHCO_02493556): uncharacterized protein [K08711]
SCHCODRAFT_02675859 (SCHCO_02675859): uncharacterized protein [K08711]
